A KEGG organism pathway
Organism: Actinoalloteichus sp. GBA129-24 (Prokaryotes > Bacteria > Actinomycetota > Actinoalloteichus)
Genes are placed on KEGG's reference pathway by orthology. The organism may not use every step.

## Reaction sequence 1 (genes listed for only part of it)
1. L-4-Hydroxyphenylglycine + L-Arginine + L-Serine => Nocardicin G. 5 ATP + 3 L-4-Hydroxyphenylglycine + L-Arginine + L-Serine + H2O <=> 5 AMP + 5 Diphosphate + Nocardicin G + L-4-Hydroxyphenylglycyl-L-arginine (R10880). Catalysed by MbtH protein: UA75_05190, UA75_06500, UA75_15365, UA75_16725; nocardicin nonribosomal peptide synthetase NocA: UA75_15385; nocardicin nonribosomal peptide synthetase NocB: UA75_15390.
2. Nocardicin G => Isonocardicin C. S-Adenosyl-L-methionine + Nocardicin G <=> 5'-Methylthioadenosine + Isonocardicin C (R10881, EC 2.5.1.38). Catalysed by isonocardicin synthase: UA75_15395.
3. Isonocardicin C <=> Nocardicin C (R10883, EC 5.1.1.14). Catalysed by nocardicin-A epimerase: UA75_15360.
4. Nocardicin C => Nocardicin A. Nocardicin C + 4 Reduced ferredoxin + 4 H+ + 2 Oxygen <=> Nocardicin A + 4 Oxidized ferredoxin + 3 H2O (R10882, EC 1.14.15.43). Catalysed by nocardicin C N-oxygenase: UA75_15350.
5. From the product of step 1: Nocardicin G => Nocardicin E. Reaction R10903. No gene is listed for this step.
6. Nocardicin E => Isonocardicin A. S-Adenosyl-L-methionine + Nocardicin E <=> 5'-Methylthioadenosine + Isonocardicin A (R03072, EC 2.5.1.38). Catalysed by isonocardicin synthase: UA75_15395.
7. Isonocardicin A <=> Nocardicin A (R03073, EC 5.1.1.14). Catalysed by nocardicin-A epimerase: UA75_15360.

## Further reactions
* L-Aspartate => 4-Phospho-L-aspartate. ATP + L-Aspartate <=> ADP + 4-Phospho-L-aspartate (R00480, EC 2.7.2.4). Catalysed by aspartate kinase: UA75_01090.
* Sulfate => Adenylyl sulfate. ATP + Sulfate <=> Diphosphate + Adenylyl sulfate (R00529, EC 2.7.7.4). Catalysed by sulfate adenylyltransferase subunit 1: UA75_25125; sulfate adenylyltransferase subunit 2: UA75_25120.
* Pyruvate + L-Aspartate 4-semialdehyde => (2S,4S)-4-Hydroxy-2,3,4,5-tetrahydrodipicolinate. L-Aspartate 4-semialdehyde + Pyruvate <=> (2S,4S)-4-Hydroxy-2,3,4,5-tetrahydrodipicolinate + H2O (R10147, EC 4.3.3.7). Catalysed by 4-hydroxy-tetrahydrodipicolinate synthase: UA75_09460, UA75_10070, UA75_24620.
* (2S,4S)-4-Hydroxy-2,3,4,5-tetrahydrodipicolinate => 2,3,4,5-Tetrahydrodipicolinate. 2,3,4,5-Tetrahydrodipicolinate + NAD+ + H2O <=> (2S,4S)-4-Hydroxy-2,3,4,5-tetrahydrodipicolinate + NADH + H+ (R04198, EC 1.17.1.8). Catalysed by 4-hydroxy-tetrahydrodipicolinate reductase: UA75_09380.
* (2S,4S)-4-Hydroxy-2,3,4,5-tetrahydrodipicolinate => 2,3,4,5-Tetrahydrodipicolinate. 2,3,4,5-Tetrahydrodipicolinate + NADP+ + H2O <=> (2S,4S)-4-Hydroxy-2,3,4,5-tetrahydrodipicolinate + NADPH + H+ (R04199, EC 1.17.1.8). Catalysed by 4-hydroxy-tetrahydrodipicolinate reductase: UA75_09380.
* L-Tyrosine + 4-Hydroxyphenylglyoxylate => L-4-Hydroxyphenylglycine + 3-(4-Hydroxyphenyl)pyruvate. 4-Hydroxyphenylglyoxylate + L-Tyrosine <=> L-4-Hydroxyphenylglycine + 3-(4-Hydroxyphenyl)pyruvate (R06626, EC 2.6.1.103). Catalysed by (S)-3,5-dihydroxyphenylglycine transaminase: UA75_15375.
* 3-(4-Hydroxyphenyl)pyruvate => (S)-4-Hydroxymandelate. 3-(4-Hydroxyphenyl)pyruvate + Oxygen <=> (S)-4-Hydroxymandelate + CO2 (R06632, EC 1.13.11.46). Catalysed by 4-hydroxymandelate synthase: UA75_15380.
* (S)-4-Hydroxymandelate => 4-Hydroxyphenylglyoxylate. (S)-4-Hydroxymandelate + Oxygen <=> 4-Hydroxyphenylglyoxylate + Hydrogen peroxide (R06633, EC 1.1.3.46). Catalysed by 4-hydroxymandelate oxidase: UA75_15340.

## Other genes on the map
* UA75_01095: aspartate-semialdehyde dehydrogenase [K00133; EC 1.2.1.11]

The pathway described above: Monobactam biosynthesis - Actinoalloteichus sp. GBA129-24
KEGG pathway acti00261
Class: Metabolism > Biosynthesis of other secondary metabolites

Monobactams are beta-lactam antibiotics containing a monocyclic beta-lactam nucleus, which is structurally different from penicillin and cephalosporin core structures with another fused ring. This diagram shows biosynthesis of nocardicin A, a naturally occurring monobactam, via the pentapeptide formed by condensation of L-4-hydroxyphenylglycine (L-pHPG), L-arginine and L-serine. Other naturally occurring monobactams are also shown but the biosynthetic pathway is not yet fully characterized. Sulfazecin and other 3-aminomonobactamic acid derivatives are derived from serine or threonine, and tabtoxinine-beta-lactam is a phytotoxin. Aztreonam, a synthetic monobactam originally isolated as SQ 26,180 from Chromobacterium violaceum, is the first clinically used monobactam.

## Modules complete in this genome
* Nocardicin A biosynthesis, L-pHPG + arginine + serine => nocardicin A (M00736)
